DTTP biosynthesis in Elachura formosa

Class: Pyrimidine metabolism. Proteins placed by automatic annotation (unreviewed entries).

Member: thymidylate synthase (EC 2.1.1.45). Genes: Tyms (ELAFOR_R01918, A0A851TVN2)
  dUMP + (6R)-5,10-methylene-5,6,7,8-tetrahydrofolate = 7,8-dihydrofolate + dTMP [RHEA:12104]
